Glycogen biosynthesis in Succiniclasticum ruminis DSM 9236

Class: Glycan biosynthesis. Proteins placed by automatic annotation (unreviewed entries).

Member: glucose-1-phosphate adenylyltransferase (EC 2.7.7.27). Genes: glgC (SAMN05216245_13012, A0A1I2E9D0)
  alpha-D-glucose 1-phosphate + ATP + H(+) = ADP-alpha-D-glucose + diphosphate [RHEA:12120]
Member: starch synthase (EC 2.4.1.21). Genes: glgA (SAMN05216245_1308, A0A1I2E7F1)
  [(1->4)-alpha-D-glucosyl](n) + ADP-alpha-D-glucose = [(1->4)-alpha-D-glucosyl](n+1) + ADP + H(+) [RHEA:18189]
Other members. Genes: glgB (SAMN05216245_1309, A0A1I2E7W7)
